Organism: Porphyromonas macacae. Proteins placed by automatic annotation (unreviewed entries).

Sub-pathway: acetyl-CoA from acetate
Step 1 of 2: acetate kinase (EC 2.7.2.1). Genes: ackA (HQ47_00250, A0A0A2EIQ4)
  acetate + ATP = acetyl phosphate + ADP [RHEA:11352]

Pathway: acetyl-CoA biosynthesis (metabolic intermediate biosynthesis) in Porphyromonas macacae.
